EMBL GEMs Streptomyces aidingensis CGMCC 4 5739: Glycerolipid metabolism
Organism: Streptomyces aidingensis CGMCC 4 5739
3 reactions and 6 genes.
The model file names no subsystems; reactions are grouped by the subsystem or pathway that their identifiers have in BiGG, VMH, KEGG or MetaCyc, so a group may be only a fragment of its pathway.

1. Alcohol dehydrogenase  glycerol  NADP (ALCD19y), EC 1.1.1.72
   D-Glyceraldehyde + H+ + Nicotinamide adenine dinucleotide phosphate - reduced → Glycerol + Nicotinamide adenine dinucleotide phosphate  (cytosol)
   Genes: WP_093838099.1 or WP_093840741.1

2. Dihydroxyacetone kinase (DHAK), EC 2.7.1.29
   ATP + Dihydroxyacetone → ADP + Dihydroxyacetone phosphate + H+  (cytosol)
   Genes: WP_093838392.1 or WP_093839680.1

3. D-Glyceraldehyde dehydrogenase (GLYALDDr), EC 1.2.1.3
   D-Glyceraldehyde + H2O + Nicotinamide adenine dinucleotide → (R)-Glycerate + 2 H+ + Nicotinamide adenine dinucleotide - reduced  (cytosol)
   Genes: WP_093836763.1 or WP_093840344.1